A KEGG organism pathway
Organism: Hymenobacter taeanensis (Prokaryotes > Bacteria > Bacteroidota > Hymenobacter)
Projected from a reference pathway through KEGG orthologs, so not all of it need apply to this organism.

Reaction sequence 1
(1) Pyruvate => (S)-2-Acetolactate. (S)-2-Acetolactate + CO2 <=> 2 Pyruvate (R00226, EC 2.2.1.6). Catalysed by acetolactate synthase I/II/III large subunit: ilvB (HMJ29_00605); acetolactate synthase I/III small subunit: ilvN (HMJ29_00610).
(2) (S)-2-Acetolactate <=> 3-Hydroxy-3-methyl-2-oxobutanoic acid (R05071, EC 1.1.1.86). Catalysed by ketol-acid reductoisomerase: ilvC (HMJ29_00615).
(3) 3-Hydroxy-3-methyl-2-oxobutanoic acid <=> (R)-2,3-Dihydroxy-3-methylbutanoate. (R)-2,3-Dihydroxy-3-methylbutanoate + NADP+ <=> 3-Hydroxy-3-methyl-2-oxobutanoic acid + NADPH + H+ (R04440, EC 1.1.1.86). Catalysed by ketol-acid reductoisomerase: ilvC.
* Alternative to steps 2-3: (S)-2-Acetolactate => (R)-2,3-Dihydroxy-3-methylbutanoate. (R)-2,3-Dihydroxy-3-methylbutanoate + NADP+ <=> (S)-2-Acetolactate + NADPH + H+ (R04439, EC 1.1.1.86). Catalysed by ketol-acid reductoisomerase: ilvC.
(4) (R)-2,3-Dihydroxy-3-methylbutanoate => 3-Methyl-2-oxobutanoic acid. (R)-2,3-Dihydroxy-3-methylbutanoate <=> 3-Methyl-2-oxobutanoic acid + H2O (R04441, EC 4.2.1.9). Catalysed by dihydroxy-acid dehydratase: ilvD (HMJ29_00600).
(5) 3-Methyl-2-oxobutanoic acid => L-Valine. L-Valine + 2-Oxoglutarate <=> 3-Methyl-2-oxobutanoic acid + L-Glutamate (R01214, EC 2.6.1.42). Catalysed by branched-chain amino acid aminotransferase: HMJ29_00595, HMJ29_02135, HMJ29_17960.
(6) New starting compound: 2-Oxobutanoate => (S)-2-Aceto-2-hydroxybutanoate. Pyruvate + 2-Oxobutanoate <=> (S)-2-Aceto-2-hydroxybutanoate + CO2 (R08648, EC 2.2.1.6). Catalysed by acetolactate synthase I/II/III large subunit: ilvB; acetolactate synthase I/III small subunit: ilvN.
(7) (S)-2-Aceto-2-hydroxybutanoate <=> (R)-3-Hydroxy-3-methyl-2-oxopentanoate (R05069, EC 1.1.1.86). Catalysed by ketol-acid reductoisomerase: ilvC.
(8) (R)-3-Hydroxy-3-methyl-2-oxopentanoate <=> (R)-2,3-Dihydroxy-3-methylpentanoate. (R)-2,3-Dihydroxy-3-methylpentanoate + NADP+ <=> (R)-3-Hydroxy-3-methyl-2-oxopentanoate + NADPH + H+ (R05068, EC 1.1.1.86). Catalysed by ketol-acid reductoisomerase: ilvC.
(9) (R)-2,3-Dihydroxy-3-methylpentanoate => (S)-3-Methyl-2-oxopentanoic acid. (R)-2,3-Dihydroxy-3-methylpentanoate <=> (S)-3-Methyl-2-oxopentanoic acid + H2O (R05070, EC 4.2.1.9). Catalysed by dihydroxy-acid dehydratase: ilvD.
(10) (S)-3-Methyl-2-oxopentanoic acid => L-Isoleucine. L-Isoleucine + 2-Oxoglutarate <=> (S)-3-Methyl-2-oxopentanoic acid + L-Glutamate (R02199, EC 2.6.1.42). Catalysed by branched-chain amino acid aminotransferase: HMJ29_00595, HMJ29_02135, HMJ29_17960.

Reaction sequence 2
(1) 3-Methyl-2-oxobutanoic acid + Acetyl-CoA => alpha-Isopropylmalate. alpha-Isopropylmalate + CoA <=> Acetyl-CoA + 3-Methyl-2-oxobutanoic acid + H2O (R01213, EC 2.3.3.13). Catalysed by 2-isopropylmalate synthase: HMJ29_00630.
(2) alpha-Isopropylmalate <=> (2R,3S)-3-Isopropylmalate. alpha-Isopropylmalate <=> 2-Isopropylmaleate + H2O (R03968, EC 4.2.1.33). Catalysed by 3-isopropylmalate/(R)-2-methylmalate dehydratase large subunit: leuC (HMJ29_00635); 3-isopropylmalate/(R)-2-methylmalate dehydratase small subunit: leuD (HMJ29_00640). Then: (2R,3S)-3-Isopropylmalate <=> 2-Isopropylmaleate + H2O (R04001, EC 4.2.1.33). Catalysed by 3-isopropylmalate/(R)-2-methylmalate dehydratase large subunit: leuC; 3-isopropylmalate/(R)-2-methylmalate dehydratase small subunit: leuD.
(3) (2R,3S)-3-Isopropylmalate => 4-Methyl-2-oxopentanoate. (2R,3S)-3-Isopropylmalate + NAD+ <=> (2S)-2-Isopropyl-3-oxosuccinate + NADH + H+ (R04426, EC 1.1.1.85). Catalysed by 3-isopropylmalate dehydrogenase: leuB (HMJ29_00645). Then: 4-Methyl-2-oxopentanoate + CO2 <=> (2S)-2-Isopropyl-3-oxosuccinate (R01652). Non-enzymatic.

Reaction sequence 3 (genes listed for only part of it)
(1) Pyruvate => (R)-2-Methylmalate. Reaction R07399. No gene is listed for this step.
(2) (R)-2-Methylmalate => 2-Methylmaleate. (R)-2-Methylmalate <=> 2-Methylmaleate + H2O (R03896, EC 4.2.1.35). Catalysed by 3-isopropylmalate/(R)-2-methylmalate dehydratase large subunit: leuC; 3-isopropylmalate/(R)-2-methylmalate dehydratase small subunit: leuD.
(3) 2-Methylmaleate => D-erythro-3-Methylmalate. 2-Methylmaleate + H2O <=> D-erythro-3-Methylmalate (R03898, EC 4.2.1.35). Catalysed by 3-isopropylmalate/(R)-2-methylmalate dehydratase large subunit: leuC; 3-isopropylmalate/(R)-2-methylmalate dehydratase small subunit: leuD.
(4) D-erythro-3-Methylmalate => 2-Oxobutanoate. 2-Oxobutanoate + CO2 + NADH + H+ <=> D-erythro-3-Methylmalate + NAD+ (R00994, EC 1.1.1.85). Catalysed by 3-isopropylmalate dehydrogenase: leuB.

Further reactions
* L-Threonine => 2-Oxobutanoate. L-Threonine <=> 2-Oxobutanoate + Ammonia (R00996, EC 4.3.1.19). Catalysed by threonine dehydratase: ilvA (HMJ29_00620).
* 3-Methyl-2-oxobutanoic acid => L-Valine. L-Valine + H2O + NAD+ <=> 3-Methyl-2-oxobutanoic acid + Ammonia + NADH + H+ (R01434, EC 1.4.1.9). Catalysed by leucine dehydrogenase: HMJ29_07970.
* (S)-3-Methyl-2-oxopentanoic acid => L-Isoleucine. L-Isoleucine + NAD+ + H2O <=> (S)-3-Methyl-2-oxopentanoic acid + Ammonia + NADH + H+ (R02196, EC 1.4.1.9). Catalysed by leucine dehydrogenase: HMJ29_07970.
* L-Leucine <=> 4-Methyl-2-oxopentanoate. L-Leucine + H2O + NAD+ <=> 4-Methyl-2-oxopentanoate + Ammonia + NADH + H+ (R01088, EC 1.4.1.9). Catalysed by leucine dehydrogenase: HMJ29_07970.
* L-Leucine <=> 4-Methyl-2-oxopentanoate. L-Leucine + 2-Oxoglutarate <=> 4-Methyl-2-oxopentanoate + L-Glutamate (R01090, EC 2.6.1.42). Catalysed by branched-chain amino acid aminotransferase: HMJ29_00595, HMJ29_02135, HMJ29_17960.

Name of this pathway: Valine, leucine and isoleucine biosynthesis - Hymenobacter taeanensis
KEGG pathway hts00290
Class: Metabolism > Amino acid metabolism

Modules complete in this genome
* Valine/isoleucine biosynthesis, pyruvate => valine / 2-oxobutanoate => isoleucine (M00019)
* Isoleucine biosynthesis, threonine => 2-oxobutanoate => isoleucine (M00570)
* Leucine biosynthesis, 2-oxoisovalerate => 2-oxoisocaproate (M00432)
